Condensation of Prometaphase Chromosomes

Organism: Bos taurus
Source: Reactome R-BTA-2514853; GO: mitotic chromosome condensation (GO:0007076)

Inferred computationally, by protein orthology, from the curated human pathway; names of forms and residue numbers follow that pathway's proteins.

PMID: 7954811, 20703077, 9288743, 14607834, 15146063, 18977199, 17356064, 15572404, 17525332, 11136719, 9774278, 19608861, 9160743, 19915589, 17066080, 19481522

Parent pathway: Mitotic Prometaphase

Steps in order:

(1) CK2 phosphorylates condensin I subunits
Reaction: 4 ATP + Condensin I -> 4 ADP + CK2 Phosphorylated Condensin I
Location: cytosol
Enzyme or catalyst: Casein kinase II, protein serine/threonine kinase activity (EC 2.7.11.-)
Where:
  Condensin I = complex of NCAPD2, NCAPH, NCAPG, SMC2, SMC4
  CK2 Phosphorylated Condensin I = complex of phospho-NCAPG, SMC2, phospho-NCAPD2, phospho-SMC4, phospho-NCAPH
  phospho-NCAPG: with O-phospho-L-serine
  phospho-NCAPD2: with O-phospho-L-serine
  phospho-SMC4: with O-phospho-L-serine
  phospho-NCAPH: with O-phospho-L-serine at 570
  Casein kinase II = complex of 2 CSNK2(A1:A1/A1:A2/A2:A2), 2 CSNK2B
  CSNK2(A1:A1/A1:A2/A2:A2) = any of CSNK2A1 dimer, CSNK2A2 dimer, CSNK2A1:CSNK2A2
  CSNK2A1 dimer = complex of 2 CSNK2A1
  CSNK2A2 dimer = complex of 2 CSNK2A2
  CSNK2A1:CSNK2A2 = complex of CSNK2A2, CSNK2A1
PMID: 17066080, 14607834
Followed by: step 2

(2) Dephosphorylation of CK2-modified condensin I
Reaction: 4 H2O + CK2 Phosphorylated Condensin I -> 6 Pi + Condensin I
Location: cytosol
Enzyme or catalyst: Unknown Phosphatase, phosphoprotein phosphatase activity (EC 3.1.3.55)
PMID: 17066080

Participating genes (8): CSNK2A1, CSNK2A2, CSNK2B, NCAPD2, NCAPG, NCAPH, SMC2, SMC4